Notch signaling pathway - Lemur catta (Ring-tailed lemur)
KEGG pathway lcat04330
Organism: Lemur catta (Ring-tailed lemur) (Eukaryotes > Animals > Mammals > Primates)
Genes are placed on KEGG's reference pathway by orthology. The organism may not use every step.
Class: Environmental Information Processing > Signal transduction

## Interactions and regulation (reference wiring, genes placed by orthology)
  LFNG/MFNG/RFNG activates and inhibits NOTCH1 group (NOTCH1, NOTCH2, NOTCH3, NOTCH4).
  NOTCH1 group activates DTX1 group (DTX1, DTX3L, DTX2, DTX3, DTX4).
  NOTCH1 group is linked to RBPJL/RBPJ via Notch intracellular domain.
  RBPJL/RBPJ induces expression of HES1/HES5, PTCRA, HEY2/HEYL/HEY1 and NRARP.
  RBPJL/RBPJ binds SNW1.
  DLL3/DLL4/DLL1 activates NOTCH1 group.
  JAG1/JAG2 activates and inhibits NOTCH1 group.
  ADAM17 activates NOTCH1 group.
  NUMBL/NUMB inhibits NOTCH1 group.
  ITCH inhibits NOTCH1 group by ubiquitination.
  The complex of APH1B/APH1A + PSEN1/PSEN2 + PSENEN + NCSTN activates NOTCH1 group.
  The complex of CREBBP group (CREBBP, EP300, KAT2A, KAT2B) + MAML1/MAML3/MAML2 activates RBPJL/RBPJ.
  DVL3/DVL1/DVL2 inhibits NOTCH1 group.
  SPEN inhibits RBPJL/RBPJ.
  The complex of HDAC2 group (HDAC2, HDAC1, 123630240 [HDAC1_2], 123634666 [HDAC1_2]) + CTBP1/CTBP2 inhibits RBPJL/RBPJ.
  HES1 inhibits RBPJL/RBPJ.
  The complex of HDAC2 group + TLE3 group (TLE3, TLE7, TLE2, TLE6, TLE4, TLE1) inhibits RBPJL/RBPJ.
  The complex of HDAC2 group + CIRSR + NCOR2 inhibits RBPJL/RBPJ.
  NRARP inhibits RBPJL/RBPJ.
  ATXN1L/ATXN1 inhibits RBPJL/RBPJ.

## Genes
  DVL3 (123630321): segment polarity protein dishevelled homolog DVL-3 isoform X1 [K02353]
  DVL1 (123636020): segment polarity protein dishevelled homolog DVL-1 isoform X1 [K02353]
  DVL2 (123650852): segment polarity protein dishevelled homolog DVL-2 isoform X1 [K02353]
  NOTCH1 (123646691): Notch 1 [K02599]
  CTBP1 (123622160): C-terminal-binding protein 1 isoform X1 [K04496; EC 1.1.1.428]
  CTBP2 (123649811): C-terminal-binding protein 2 isoform X1 [K04496; EC 1.1.1.428]
  TLE3 (123623556): groucho [K04497]
  TLE7 (123625089): groucho [K04497]
  TLE2 (123633428): groucho [K04497]
  TLE6 (123633439): groucho [K04497]
  TLE4 (123646466): groucho [K04497]
  TLE1 (123646616): groucho [K04497]
  CREBBP (123632318): CREB-binding protein isoform X1 [K04498; EC 2.3.1.48]
  EP300 (123640316): histone acetyltransferase p300 [K04498; EC 2.3.1.48]
  PSEN1 (123647138): presenilin-1 isoform X1 [K04505; EC 3.4.23.-]
  PSEN2 (123627539): presenilin-2 [K04522; EC 3.4.23.-]
  ITCH (123622421): E3 ubiquitin-protein ligase Itchy homolog isoform X1 [K05632; EC 2.3.2.26]
  LFNG (123632569): beta-1,3-N-acetylglucosaminyltransferase lunatic fringe isoform X1 [K05948; EC 2.4.1.222]
  MFNG (123639288): beta-1,3-N-acetylglucosaminyltransferase manic fringe [K05948; EC 2.4.1.222]
  RFNG (123650730): beta-1,3-N-acetylglucosaminyltransferase radical fringe [K05948; EC 2.4.1.222]
  DLL3 (123624338): delta [K06051]
  DLL4 (123626831): delta [K06051]
  DLL1 (123633469): delta [K06051]
  JAG1 (123622822): protein jagged-1 [K06052]
  RBPJL (123622623): recombining binding protein suppressor of hairless-like protein [K06053]
  RBPJ (123637349): recombining binding protein suppressor of hairless isoform X1 [K06053]
  HES1 (123630402): transcription factor HES-1 [K06054]
  HES5 (123634748): transcription factor HES-5 [K06055]
  PTCRA (123631890): pre T-cell antigen receptor alpha [K06056]
  NUMBL (123624305): numb-like protein isoform X1 [K06057]
  NUMB (123647055): protein numb homolog isoform X1 [K06057]
  DTX1 (123626025): E3 ubiquitin-protein ligase DTX1 [K06058; EC 2.3.2.27]
  DTX3L (123630484): E3 ubiquitin-protein ligase DTX3L [K06058; EC 2.3.2.27]
  DTX2 (123632586): probable E3 ubiquitin-protein ligase DTX2 isoform X1 [K06058; EC 2.3.2.27]
  DTX3 (123639597): probable E3 ubiquitin-protein ligase DTX3 isoform X1 [K06058; EC 2.3.2.27]
  DTX4 (123642736): E3 ubiquitin-protein ligase DTX4 isoform X1 [K06058; EC 2.3.2.27]
  ADAM17 (123636584): disintegrin and metalloproteinase domain-containing protein 17 isoform X1 [K06059; EC 3.4.24.86]
  MAML1 (123621809): mastermind [K06061]
  MAML3 (123638553): mastermind [K06061]
  MAML2 (123641992): mastermind [K06061]
  KAT2A (123620951): histone acetyltransferase KAT2A [K06062; EC 2.3.1.48]
  KAT2B (123628379): histone acetyltransferase KAT2B isoform X1 [K06062; EC 2.3.1.48]
  SNW1 (123646032): SNW domain-containing protein 1 isoform X1 [K06063]
  NCOR2 (123626136): nuclear receptor corepressor 2 isoform X1 [K06065]
  CIRSR (123643416): corepressor interacting with RBPJ 1 [K06066]
  123630240: histone deacetylase 1-like [K06067; EC 3.5.1.98]
  HDAC2 (123633182): histone deacetylase 2 [K06067; EC 3.5.1.98]
  123634666: LOW QUALITY PROTEIN: histone deacetylase 1-like [K06067; EC 3.5.1.98]
  HDAC1 (123635833): histone deacetylase 1 [K06067; EC 3.5.1.98]
  PSENEN (123624462): presenilin enhancer 2 [K06170]
  NCSTN (123635192): nicastrin [K06171]
  APH1B (123630774): gamma-secretase subunit APH-1 [K06172]
  APH1A (123633930): gamma-secretase subunit APH-1 [K06172]
  HEY2 (123633232): hairy/enhancer-of-split related with YRPW motif protein 2 [K09091]
  HEYL (123635714): hairy/enhancer-of-split related with YRPW motif-like protein [K09091]
  HEY1 (123644541): hairy/enhancer-of-split related with YRPW motif protein 1 isoform X1 [K09091]
  NOTCH2 (123633857): Notch 2 [K20994]
  NOTCH3 (123636831): Notch 3 [K20995]
  NOTCH4 (123631785): Notch 4 [K20996]
  JAG2 (123643662): jagged-2 [K21635]
  ATXN1L (123624992): ataxin-1-like [K23616]
  ATXN1 (123638302): ataxin-1 [K23616]
  SPEN (123635948): Msx2-interacting protein [K25100]
  NRARP (123646088): Notch-regulated ankyrin repeat-containing protein [K26480]
